# Arginine and proline metabolism - Candidatus Pseudothioglobus singularis
KEGG pathway tsn00330
Organism: Candidatus Pseudothioglobus singularis (Prokaryotes > Bacteria > other Gammaproteobacteria > Pseudothioglobus)
Derived from the reference map by orthology, which does not show that the pathway is active here.
Class: Metabolism > Amino acid metabolism

Proline biosynthesis, glutamate => proline (module M00015, complete in this genome):
(1) L-Glutamate => L-Glutamyl 5-phosphate. ATP + L-Glutamate <=> ADP + L-Glutamyl 5-phosphate (R00239, EC 2.7.2.11). Catalysed by glutamate 5-kinase: W908_03050.
(2) L-Glutamyl 5-phosphate => L-Glutamate 5-semialdehyde. L-Glutamate 5-semialdehyde + Orthophosphate + NADP+ <=> L-Glutamyl 5-phosphate + NADPH + H+ (R03313, EC 1.2.1.41). Catalysed by glutamate-5-semialdehyde dehydrogenase: proA (W908_01155).
(3) L-Glutamate 5-semialdehyde <=> (S)-1-Pyrroline-5-carboxylate. L-Glutamate 5-semialdehyde <=> (S)-1-Pyrroline-5-carboxylate + H2O (R03314). Non-enzymatic.
(4) (S)-1-Pyrroline-5-carboxylate <=> L-Proline. L-Proline + NADP+ <=> (S)-1-Pyrroline-5-carboxylate + NADPH + H+ (R01251, EC 1.5.1.2). Catalysed by pyrroline-5-carboxylate reductase: W908_00805.

Proline degradation, proline => glutamate (module M00970, complete in this genome):
(1) L-Proline => (S)-1-Pyrroline-5-carboxylate. L-Proline + Quinone <=> (S)-1-Pyrroline-5-carboxylate + Hydroquinone (R01253, EC 1.5.5.2). Catalysed by RHH-type transcriptional regulator, proline utilization regulon repressor / proline dehydrogenase / delta 1-pyrroline-5-carboxylate dehydrogenase: W908_01515.
(2) (S)-1-Pyrroline-5-carboxylate <=> L-Glutamate 5-semialdehyde. L-Glutamate 5-semialdehyde <=> (S)-1-Pyrroline-5-carboxylate + H2O (R03314). Non-enzymatic.
(3) L-Glutamate 5-semialdehyde => L-Glutamate. L-Glutamate 5-semialdehyde + NADP+ + H2O <=> L-Glutamate + NADPH + H+ (R13148, EC 1.2.1.88). Catalysed by RHH-type transcriptional regulator, proline utilization regulon repressor / proline dehydrogenase / delta 1-pyrroline-5-carboxylate dehydrogenase: W908_01515.

GABA biosynthesis, prokaryotes, putrescine => GABA (module M00136, partly present):
(1) Putrescine => gamma-L-Glutamylputrescine. Reaction R07414. No gene is listed for this step.
(2) gamma-L-Glutamylputrescine => gamma-Glutamyl-gamma-aminobutyraldehyde. gamma-L-Glutamylputrescine + H2O + Oxygen <=> gamma-Glutamyl-gamma-aminobutyraldehyde + Ammonia + Hydrogen peroxide (R07415, EC 1.4.3.-). Catalysed by gamma-glutamylputrescine oxidase: W908_02500.
(3) gamma-Glutamyl-gamma-aminobutyraldehyde => 4-(L-gamma-Glutamylamino)butanoate. gamma-Glutamyl-gamma-aminobutyraldehyde + NAD+ + H2O <=> 4-(L-gamma-Glutamylamino)butanoate + NADH + H+ (R07417, EC 1.2.1.99). Catalysed by 4-(gamma-glutamylamino)butanal dehydrogenase: W908_00500. Alternatively: gamma-Glutamyl-gamma-aminobutyraldehyde + NADP+ + H2O <=> 4-(L-gamma-Glutamylamino)butanoate + NADPH + H+ (R07418, EC 1.2.1.99). Catalysed by 4-(gamma-glutamylamino)butanal dehydrogenase: W908_00500.
(4) 4-(L-gamma-Glutamylamino)butanoate => 4-Aminobutanoate. Reaction R07419. No gene is listed for this step.

Further reactions:
Agmatine => Putrescine. Agmatine + H2O <=> Putrescine + Urea (R01157, EC 3.5.3.11). Catalysed by agmatinase: W908_00910, W908_00915, W908_00920, W908_02505.
N4-Acetylaminobutanal => 4-Acetamidobutanoate. N4-Acetylaminobutanal + NAD+ + H2O <=> 4-Acetamidobutanoate + NADH + H+ (R05050, EC 1.2.1.3). Catalysed by aldehyde dehydrogenase (NAD+): W908_03365, W908_05380.
(S)-1-Pyrroline-5-carboxylate <=> L-Proline. L-Proline + NAD+ <=> (S)-1-Pyrroline-5-carboxylate + NADH + H+ (R01248, EC 1.5.1.2). Catalysed by pyrroline-5-carboxylate reductase: W908_00805.
4-Aminobutyraldehyde => 4-Aminobutanoate. 4-Aminobutyraldehyde + NADP+ + H2O <=> 4-Aminobutanoate + NADPH + H+ (R01986, EC 1.2.1.3). Catalysed by aldehyde dehydrogenase (NAD+): W908_03365, W908_05380.
4-Aminobutyraldehyde => 4-Aminobutanoate. 4-Aminobutyraldehyde + NAD+ + H2O <=> 4-Aminobutanoate + NADH + H+ (R02549, EC 1.2.1.19, 1.2.1.3). Catalysed by aldehyde dehydrogenase (NAD+): W908_03365, W908_05380; aminobutyraldehyde dehydrogenase: W908_03670.
Putrescine => 4-Aminobutyraldehyde. Putrescine + Pyruvate <=> 4-Aminobutyraldehyde + L-Alanine (R08714, EC 2.6.1.113). Catalysed by putrescine---pyruvate transaminase: W908_02495.
Creatine => Urea + Sarcosine. Creatine + H2O <=> Sarcosine + Urea (R01566, EC 3.5.3.3). Catalysed by creatinase: W908_00585.
L-Glutamate 5-semialdehyde => L-Glutamate. L-Glutamate 5-semialdehyde + NAD+ + H2O <=> L-Glutamate + NADH + H+ (R00245, EC 1.2.1.88). Catalysed by RHH-type transcriptional regulator, proline utilization regulon repressor / proline dehydrogenase / delta 1-pyrroline-5-carboxylate dehydrogenase: W908_01515.
(S)-1-Pyrroline-5-carboxylate => L-Glutamate. (S)-1-Pyrroline-5-carboxylate + NAD+ + 2 H2O <=> L-Glutamate + NADH + H+ (R00707, EC 1.2.1.88). Catalysed by RHH-type transcriptional regulator, proline utilization regulon repressor / proline dehydrogenase / delta 1-pyrroline-5-carboxylate dehydrogenase: W908_01515.
L-1-Pyrroline-3-hydroxy-5-carboxylate => Hydroxyproline. Hydroxyproline + NAD+ <=> L-1-Pyrroline-3-hydroxy-5-carboxylate + NADH + H+ (R03291, EC 1.5.1.2). Catalysed by pyrroline-5-carboxylate reductase: W908_00805.
L-1-Pyrroline-3-hydroxy-5-carboxylate => Hydroxyproline. Hydroxyproline + NADP+ <=> L-1-Pyrroline-3-hydroxy-5-carboxylate + NADPH + H+ (R03293, EC 1.5.1.2). Catalysed by pyrroline-5-carboxylate reductase: W908_00805.
L-4-Hydroxyglutamate semialdehyde => L-erythro-4-Hydroxyglutamate. L-erythro-4-Hydroxyglutamate + NADH + H+ <=> L-4-Hydroxyglutamate semialdehyde + NAD+ + H2O (R05051, EC 1.2.1.88). Catalysed by RHH-type transcriptional regulator, proline utilization regulon repressor / proline dehydrogenase / delta 1-pyrroline-5-carboxylate dehydrogenase: W908_01515.
L-erythro-4-Hydroxyglutamate => (4R)-4-Hydroxy-2-oxoglutarate. L-erythro-4-Hydroxyglutamate + 2-Oxoglutarate <=> (4R)-4-Hydroxy-2-oxoglutarate + L-Glutamate (R05052, EC 2.6.1.1). Catalysed by aspartate aminotransferase: W908_03370.
L-erythro-4-Hydroxyglutamate => (4R)-4-Hydroxy-2-oxoglutarate. D-Aspartate + (4R)-4-Hydroxy-2-oxoglutarate <=> Oxaloacetate + L-erythro-4-Hydroxyglutamate (R05053, EC 2.6.1.21). Catalysed by D-alanine transaminase: W908_03790.
L-1-Pyrroline-3-hydroxy-5-carboxylate => L-erythro-4-Hydroxyglutamate. L-1-Pyrroline-3-hydroxy-5-carboxylate + NAD+ + 2 H2O <=> L-erythro-4-Hydroxyglutamate + NADH + H+ (R04444, EC 1.2.1.88). Catalysed by RHH-type transcriptional regulator, proline utilization regulon repressor / proline dehydrogenase / delta 1-pyrroline-5-carboxylate dehydrogenase: W908_01515.
L-1-Pyrroline-3-hydroxy-5-carboxylate => L-erythro-4-Hydroxyglutamate. L-1-Pyrroline-3-hydroxy-5-carboxylate + NADP+ + 2 H2O <=> L-erythro-4-Hydroxyglutamate + NADPH + H+ (R04445, EC 1.2.1.88). Catalysed by RHH-type transcriptional regulator, proline utilization regulon repressor / proline dehydrogenase / delta 1-pyrroline-5-carboxylate dehydrogenase: W908_01515.
trans-3-Hydroxy-L-proline => 1-Pyrroline-2-carboxylate. trans-3-Hydroxy-L-proline <=> 1-Pyrroline-2-carboxylate + H2O (R04374, EC 4.2.1.77). Catalysed by trans-L-3-hydroxyproline dehydratase: W908_03180.

Modules complete in this genome:
Proline biosynthesis, glutamate => proline (M00015)
Proline degradation, proline => glutamate (M00970)
